Ergosterol biosynthesis in Fusarium euwallaceae

Class: Steroid metabolism. Proteins placed by automatic annotation (unreviewed entries).

Other members. Genes: BHE90_007100 (A0A430LRW6)
